# Central carbon metabolism in cancer - Moschus berezovskii (Chinese forest musk deer)
KEGG pathway mbez05230
Organism: Moschus berezovskii (Chinese forest musk deer) (Eukaryotes > Animals > Mammals > Artiodactyla)
Genes are placed on KEGG's reference pathway by orthology. The organism may not use every step.
Class: Human Diseases > Cancer: overview

Malignant transformation of cells requires specific adaptations of cellular metabolism to support growth and survival. In the early twentieth century, Otto Warburg established that there are fundamental differences in the central metabolic pathways operating in malignant tissue. He showed that cancer cells consume a large amount of glucose, maintain high rate of glycolysis and convert a majority of glucose into lactic acid even under normal oxygen concentrations (Warburg's Effects). More recently, it has been recognized that the 'Warburg effect' encompasses a similarly increased utilization of glutamine. From the intermediate molecules provided by enhanced glycolysis and glutaminolysis, cancer cells synthesize most of the macromolecules required for the duplication of their biomass and genome. These cancer-specific alterations represent a major consequence of genetic mutations and the ensuing changes of signalling pathways in cancer cells. Three transcription factors, c-MYC, HIF-1 and p53, are key regulators and coordinate regulation of cancer metabolism in different ways, and many other oncogenes and tumor suppressor genes cluster along the signaling pathways that regulate c-MYC, HIF-1 and p53.

## Interactions and regulation (reference wiring, genes placed by orthology)
* TP53 indirectly activates SCO2.
* SIRT6 inhibits MYC and HIF1A.
* KIT group (KIT, MET, RET, EGFR, ERBB2, NTRK1, NTRK3, PDGFRA, PDGFRB, FGFR1, FGFR2, FGFR3, FLT3) indirectly activates HRAS/KRAS/NRAS.
* HRAS/KRAS/NRAS activates RAF1.
* RAF1 activates MAP2K1/MAP2K2 by phosphorylation.
* MAP2K1/MAP2K2 activates MAPK1/MAPK3 by phosphorylation.
* MAPK1/MAPK3 activates MYC by phosphorylation.
* MYC induces expression of GLS2/GLS, SLC1A5, SLC2A2, SLC2A1, HK2/HK1/HKDC1, PGAM2/PGAM1, PKM and LDHA group (LDHA, LDHB, LDHAL6B, 129549005 [LDH]).
* TP53 has lost its interaction with SCO2.
* TP53 has lost its interaction with G6PD and SLC2A1/SLC2A2.
* SIRT6 has lost its interaction with MYC and HIF1A.
* HIF1A induces expression of SLC2A1, HK2/HK1/HKDC1, PGAM2/PGAM1, LDHA group, PKM, PFKM/PFKP/PFKL and PDK1.
* EGFR indirectly activates PIK3CD group (PIK3CD, PIK3CB, PIK3R2, PIK3R1, PIK3R3).
* PIK3CD group indirectly activates AKT1/AKT3/AKT2.
* AKT1/AKT3/AKT2 indirectly activates MTOR.
* MTOR indirectly activates HIF1A and SLC7A5.
* ERBB2 indirectly activates PIK3CD group.
* MET indirectly activates PIK3CD group.
* TP53 has lost its interaction with TIGAR and PTEN.
* PDK1 inhibits PDHA1/PDHA2/PDHB.

## Genes
* SLC2A1 (129540861): solute carrier family 2, facilitated glucose transporter member 1 [K07299]
* SLC2A2 (129551715): solute carrier family 2, facilitated glucose transporter member 2 [K07593]
* GCK (129552565): hexokinase-4 isoform X1 [K12407; EC 2.7.1.2]
* PKM (129563096): pyruvate kinase PKM isoform X1 [K00873; EC 2.7.1.40]
* PDHA1 (129564493): pyruvate dehydrogenase E1 component subunit alpha, somatic form, mitochondrial [K00161; EC 1.2.4.1]
* PDHA2 (129562118): pyruvate dehydrogenase E1 component subunit alpha, testis-specific form, mitochondrial [K00161; EC 1.2.4.1]
* PDHB (129547967): pyruvate dehydrogenase E1 component subunit beta, mitochondrial [K00162; EC 1.2.4.1]
* PDK1 (129537655): pyruvate dehydrogenase (acetyl-transferring) kinase isozyme 1, mitochondrial isoform X1 [K12077; EC 2.7.11.2]
* TP53 (129543141): cellular tumor antigen p53 [K04451]
* SCO2 (129536524): protein SCO2 homolog, mitochondrial [K23755]
* SLC1A5 (129546630): neutral amino acid transporter B(0) [K05616]
* SIRT3 (129548581): NAD-dependent protein deacetylase sirtuin-3, mitochondrial [K11413; EC 2.3.1.286]
* SLC16A3 (129544580): monocarboxylate transporter 4 [K08180]
* SIRT6 (129559366): NAD-dependent protein deacylase sirtuin-6 isoform X1 [K11416; EC 2.3.1.286]
* MYC (129560340): myc proto-oncogene protein [K04377]
* HIF1A (129562374): hypoxia-inducible factor 1-alpha [K08268]
* KIT (129561998): mast/stem cell growth factor receptor Kit isoform X1 [K05091; EC 2.7.10.1]
* MET (129552423): hepatocyte growth factor receptor isoform X1 [K05099; EC 2.7.10.1]
* RET (129555834): proto-oncogene tyrosine-protein kinase receptor Ret [K05126; EC 2.7.10.1]
* EGFR (129548207): epidermal growth factor receptor isoform X1 [K04361; EC 2.7.10.1]
* ERBB2 (129544356): receptor tyrosine-protein kinase erbB-2 [K05083; EC 2.7.10.1]
* NTRK1 (129540753): high affinity nerve growth factor receptor [K03176; EC 2.7.10.1]
* NTRK3 (129550256): NT-3 growth factor receptor isoform X1 [K05101; EC 2.7.10.1]
* PDGFRA (129562088): platelet-derived growth factor receptor alpha [K04363; EC 2.7.10.1]
* PDGFRB (129558396): platelet-derived growth factor receptor beta isoform X1 [K05089; EC 2.7.10.1]
* FGFR1 (129549407): fibroblast growth factor receptor 1 isoform X1 [K04362; EC 2.7.10.1]
* FGFR2 (129555293): fibroblast growth factor receptor 2 isoform X1 [K05093; EC 2.7.10.1]
* FGFR3 (129561939): fibroblast growth factor receptor 3 isoform X1 [K05094; EC 2.7.10.1]
* FLT3 (129556612): receptor-type tyrosine-protein kinase FLT3 [K05092; EC 2.7.10.1]
* HRAS (129548597): GTPase HRas isoform X1 [K02833]
* KRAS (129537164): GTPase KRas isoform X1 [K07827]
* NRAS (129541808): GTPase NRas [K07828]
* RAF1 (129547721): RAF proto-oncogene serine/threonine-protein kinase isoform X1 [K04366; EC 2.7.11.1]
* MAP2K1 (129562372): dual specificity mitogen-activated protein kinase kinase 1 isoform X1 [K04368; EC 2.7.12.2]
* MAP2K2 (129558523): dual specificity mitogen-activated protein kinase kinase 2 [K04369; EC 2.7.12.2]
* MAPK1 (129542485): mitogen-activated protein kinase 1 [K04371; EC 2.7.11.24]
* MAPK3 (129545501): mitogen-activated protein kinase 3 [K04371; EC 2.7.11.24]
* GLS2 (129536838): glutaminase liver isoform, mitochondrial isoform X1 [K01425; EC 3.5.1.2]
* GLS (129538630): glutaminase kidney isoform, mitochondrial isoform X1 [K01425; EC 3.5.1.2]
* G6PD (129564145): glucose-6-phosphate 1-dehydrogenase isoform X1 [K00036; EC 1.1.1.49, 1.1.1.363]
* HK2 (129539870): hexokinase-2 isoform X1 [K00844; EC 2.7.1.1]
* HK1 (129555765): hexokinase-1 [K00844; EC 2.7.1.1]
* HKDC1 (129555768): hexokinase HKDC1 isoform X1 [K00844; EC 2.7.1.1]
* PFKM (129537193): ATP-dependent 6-phosphofructokinase, muscle type isoform X1 [K00850; EC 2.7.1.11]
* PFKP (129559779): ATP-dependent 6-phosphofructokinase, platelet type [K00850; EC 2.7.1.11]
* PFKL (129548422): ATP-dependent 6-phosphofructokinase, liver type [K00850; EC 2.7.1.11]
* PGAM2 (129548212): phosphoglycerate mutase 2 [K01834; EC 5.4.2.11]
* PGAM1 (129555491): phosphoglycerate mutase 1 [K01834; EC 5.4.2.11]
* LDHA (129549003): L-lactate dehydrogenase A chain [K00016; EC 1.1.1.27]
* 129549005: L-lactate dehydrogenase C chain isoform X1 [K00016; EC 1.1.1.27]
* LDHB (129536636): L-lactate dehydrogenase B chain [K00016; EC 1.1.1.27]
* LDHAL6B (129561000): L-lactate dehydrogenase A-like 6B [K00016; EC 1.1.1.27]
* IDH2 (129550292): isocitrate dehydrogenase [NADP], mitochondrial [K00031; EC 1.1.1.42]
* IDH1 (129538100): isocitrate dehydrogenase [NADP] cytoplasmic [K00031; EC 1.1.1.42]
* TIGAR (129536536): fructose-2,6-bisphosphatase TIGAR [K14634; EC 3.1.3.46]
* PTEN (129555578): phosphatidylinositol 3,4,5-trisphosphate 3-phosphatase and dual-specificity protein phosphatase PTEN [K01110; EC 3.1.3.16, 3.1.3.48, 3.1.3.67]
* PIK3CD (129551508): phosphatidylinositol 4,5-bisphosphate 3-kinase catalytic subunit delta isoform isoform X1 [K00922; EC 2.7.1.153]
* PIK3CB (129547146): phosphatidylinositol 4,5-bisphosphate 3-kinase catalytic subunit beta isoform isoform X1 [K00922; EC 2.7.1.153]
* PIK3R2 (129559156): phosphatidylinositol 3-kinase regulatory subunit beta [K02649]
* PIK3R1 (129553207): phosphatidylinositol 3-kinase regulatory subunit alpha [K02649]
* PIK3R3 (129540801): phosphatidylinositol 3-kinase regulatory subunit gamma isoform X1 [K02649]
* AKT1 (129550706): RAC-alpha serine/threonine-protein kinase [K04456; EC 2.7.11.1]
* AKT3 (129551602): RAC-gamma serine/threonine-protein kinase isoform X1 [K04456; EC 2.7.11.1]
* AKT2 (129546814): RAC-beta serine/threonine-protein kinase [K04456; EC 2.7.11.1]
* MTOR (129551531): serine/threonine-protein kinase mTOR isoform X1 [K07203; EC 2.7.11.1]
* SLC7A5 (129547184): large neutral amino acids transporter small subunit 1 [K13780]

## Compounds on the reference map, across all species
Pyruvate; Acetyl-CoA; L-Glutamate; 2-Oxoglutarate; D-Glucose; Oxaloacetate; Glycine; L-Alanine; Succinate; L-Aspartate; L-Arginine; L-Glutamine; L-Serine; L-Methionine; Phosphoenolpyruvate; L-Tryptophan; L-Phenylalanine; L-Tyrosine; D-Fructose 6-phosphate; D-Glucose 6-phosphate; L-Cysteine; Fumarate; L-Leucine; L-Histidine; L-Proline; (S)-Malate; L-Asparagine; Citrate; L-Valine; (S)-Lactate; 3-Phospho-D-glycerate; Isocitrate; D-Fructose 1,6-bisphosphate; L-Isoleucine; 2-Phospho-D-glycerate; beta-D-Fructose 2,6-bisphosphate; Superoxide

## Related pathways
* Glycolysis / Gluconeogenesis; Citrate cycle (TCA cycle); Pentose phosphate pathway; Oxidative phosphorylation; Alanine, aspartate and glutamate metabolism; Glycine, serine and threonine metabolism; Arginine and proline metabolism; Fatty acid metabolism; MAPK signaling pathway; HIF-1 signaling pathway; mTOR signaling pathway; PI3K-Akt signaling pathway
